Organism: Aquitalea magnusonii. Proteins placed by automatic annotation (unreviewed entries).

Sub-pathway: glutaryl-CoA from L-lysine
Step 6 of 6: dihydrolipoyllysine-residue succinyltransferase (EC 2.3.1.61). Genes: DFR38_11655 (A0A318J8N4), DLM_0356 (A0A3G9G7L7)
  N(6)-[(R)-dihydrolipoyl]-L-lysyl-[protein] + succinyl-CoA = N(6)-[(R)-S(8)-succinyldihydrolipoyl]-L-lysyl-[protein] + CoA [RHEA:15213]

Pathway: L-lysine degradation via saccharopine pathway (amino-acid degradation) in Aquitalea magnusonii.
